UDP-N-acetyl-alpha-D-glucosamine biosynthesis in Dialister succinatiphilus YIT 11850

Class: Nucleotide-sugar biosynthesis. Proteins placed by automatic annotation (unreviewed entries).

Sub-pathway: UDP-N-acetyl-alpha-D-glucosamine from N-acetyl-alpha-D-glucosamine 1-phosphate
Step 1 of 1: UDP-N-acetylglucosamine diphosphorylase (EC 2.7.7.23); glucosamine-1-phosphate N-acetyltransferase (EC 2.3.1.157). Genes: glmU (HMPREF9453_00864, H1CZS6)
  N-acetyl-alpha-D-glucosamine 1-phosphate + UTP + H(+) = UDP-N-acetyl-alpha-D-glucosamine + diphosphate [RHEA:13509]
  alpha-D-glucosamine 1-phosphate + acetyl-CoA = N-acetyl-alpha-D-glucosamine 1-phosphate + CoA + H(+) [RHEA:13725]
